# Terpenoid backbone biosynthesis - Miscanthus floridulus
KEGG pathway mflo00900
Organism: Miscanthus floridulus (Eukaryotes > Plants > Monocots > Grass family)
Projected from a reference pathway through KEGG orthologs, so not all of it need apply to this organism.
Class: Metabolism > Metabolism of terpenoids and polyketides

C5 isoprenoid biosynthesis, non-mevalonate pathway (module M00096, complete in this genome):
1. D-Glyceraldehyde 3-phosphate + Pyruvate <=> 1-Deoxy-D-xylulose 5-phosphate. Pyruvate + D-Glyceraldehyde 3-phosphate <=> 1-Deoxy-D-xylulose 5-phosphate + CO2 (R05636, EC 2.2.1.7). Catalysed by 1-deoxy-D-xylulose-5-phosphate synthase: 136511706, 136511733, 136518616, 136519807, 136520188, 136527022, 136545517, 136551072.
2. 1-Deoxy-D-xylulose 5-phosphate => 2-C-Methyl-D-erythritol 4-phosphate. 2-C-Methyl-D-erythritol 4-phosphate + NADP+ <=> 1-Deoxy-D-xylulose 5-phosphate + NADPH + H+ (R05688, EC 1.1.1.267). Catalysed by 1-deoxy-D-xylulose-5-phosphate reductoisomerase: 136449704, 136461917.
3. 2-C-Methyl-D-erythritol 4-phosphate => 4-(Cytidine 5'-diphospho)-2-C-methyl-D-erythritol. 2-C-Methyl-D-erythritol 4-phosphate + CTP <=> 4-(Cytidine 5'-diphospho)-2-C-methyl-D-erythritol + Diphosphate (R05633, EC 2.7.7.60). Catalysed by 2-C-methyl-D-erythritol 4-phosphate cytidylyltransferase: 136450969, 136456962.
4. 4-(Cytidine 5'-diphospho)-2-C-methyl-D-erythritol => 2-Phospho-4-(cytidine 5'-diphospho)-2-C-methyl-D-erythritol. 4-(Cytidine 5'-diphospho)-2-C-methyl-D-erythritol + ATP <=> 2-Phospho-4-(cytidine 5'-diphospho)-2-C-methyl-D-erythritol + ADP (R05634, EC 2.7.1.148). Catalysed by 4-diphosphocytidyl-2-C-methyl-D-erythritol kinase: 136453150, 136456705, 136459233, 136459272.
5. 2-Phospho-4-(cytidine 5'-diphospho)-2-C-methyl-D-erythritol => 2-C-Methyl-D-erythritol 2,4-cyclodiphosphate. 2-Phospho-4-(cytidine 5'-diphospho)-2-C-methyl-D-erythritol <=> 2-C-Methyl-D-erythritol 2,4-cyclodiphosphate + CMP (R05637, EC 4.6.1.12). Catalysed by 2-C-methyl-D-erythritol 2,4-cyclodiphosphate synthase: 136467434, 136473742, 136474566.
6. 2-C-Methyl-D-erythritol 2,4-cyclodiphosphate => 1-Hydroxy-2-methyl-2-butenyl 4-diphosphate. 2-C-Methyl-D-erythritol 2,4-cyclodiphosphate + 2 Reduced ferredoxin <=> 1-Hydroxy-2-methyl-2-butenyl 4-diphosphate + H2O + 2 Oxidized ferredoxin (R08689, EC 1.17.7.1). Catalysed by (E)-4-hydroxy-3-methylbut-2-enyl-diphosphate synthase: 136462292, 136463750, 136477648. Alternatively: 1-Hydroxy-2-methyl-2-butenyl 4-diphosphate + H2O + Oxidized flavodoxin <=> 2-C-Methyl-D-erythritol 2,4-cyclodiphosphate + Reduced flavodoxin (R10859, EC 1.17.7.3). Catalysed by (E)-4-hydroxy-3-methylbut-2-enyl-diphosphate synthase: 136462292, 136463750, 136477648.
7. 1-Hydroxy-2-methyl-2-butenyl 4-diphosphate => Isopentenyl diphosphate. 1-Hydroxy-2-methyl-2-butenyl 4-diphosphate + 2 Reduced ferredoxin + 2 H+ <=> Isopentenyl diphosphate + 2 Oxidized ferredoxin + H2O (R05884, EC 1.17.7.4). Catalysed by 4-hydroxy-3-methylbut-2-en-1-yl diphosphate reductase: 136476107, 136538102, 136538105.
8. Isopentenyl diphosphate <=> Dimethylallyl diphosphate (R01123, EC 5.3.3.2). Catalysed by isopentenyl-diphosphate Delta-isomerase: 136512516, 136550255.

C5 isoprenoid biosynthesis, mevalonate pathway (module M00095, complete in this genome):
1. Acetyl-CoA <=> Acetoacetyl-CoA. 2 Acetyl-CoA <=> CoA + Acetoacetyl-CoA (R00238, EC 2.3.1.9). Catalysed by acetyl-CoA C-acetyltransferase: 136505122, 136505288, 136539701, 136539750, 136543480, 136543860.
2. Acetoacetyl-CoA + Acetyl-CoA => (S)-3-Hydroxy-3-methylglutaryl-CoA. (S)-3-Hydroxy-3-methylglutaryl-CoA + CoA <=> Acetyl-CoA + H2O + Acetoacetyl-CoA (R01978, EC 2.3.3.10). Catalysed by hydroxymethylglutaryl-CoA synthase: 136450377, 136535793, 136552152.
3. (S)-3-Hydroxy-3-methylglutaryl-CoA => (R)-Mevalonate. (R)-Mevalonate + CoA + 2 NADP+ <=> (S)-3-Hydroxy-3-methylglutaryl-CoA + 2 NADPH + 2 H+ (R02082, EC 1.1.1.34). Catalysed by hydroxymethylglutaryl-CoA reductase (NADPH): 136476804, 136476881, 136500727, 136500932, 136542097, 136549954.
4. (R)-Mevalonate => (R)-5-Phosphomevalonate. ATP + (R)-Mevalonate <=> ADP + (R)-5-Phosphomevalonate (R02245, EC 2.7.1.36). Catalysed by mevalonate kinase: 136462611, 136466492, 136475470, 136475541, 136487044, 136548783.
5. (R)-5-Phosphomevalonate => (R)-5-Diphosphomevalonate. ATP + (R)-5-Phosphomevalonate <=> ADP + (R)-5-Diphosphomevalonate (R03245, EC 2.7.4.2). Catalysed by phosphomevalonate kinase: 136502338, 136502803, 136540298.
6. (R)-5-Diphosphomevalonate => Isopentenyl diphosphate. ATP + (R)-5-Diphosphomevalonate <=> ADP + Orthophosphate + Isopentenyl diphosphate + CO2 (R01121, EC 4.1.1.33). Catalysed by diphosphomevalonate decarboxylase: 136464705, 136464720, 136464722, 136467909, 136478483.
7. Isopentenyl diphosphate <=> Dimethylallyl diphosphate. Reaction R01123 (136512516, 136550255), as in step 8 of module M00096.

C10-C20 isoprenoid biosynthesis, bacteria (module M00364, complete in this genome):
1. Dimethylallyl diphosphate + Isopentenyl diphosphate => Geranyl diphosphate. Dimethylallyl diphosphate + Isopentenyl diphosphate <=> Diphosphate + Geranyl diphosphate (R01658, EC 2.5.1.1). Catalysed by farnesyl diphosphate synthase: 136452843, 136458835, 136493951, 136512084, 136516769, 136517342; geranylgeranyl diphosphate synthase, type II: 136451829, 136451832, 136457979, 136457984, 136467462, 136473763, 136474535, 136547069; geranyl diphosphate synthase: 136472001, 136500221, 136520460, 136520515, 136527245, 136527260.
2. Geranyl diphosphate + Isopentenyl diphosphate => trans,trans-Farnesyl diphosphate. Geranyl diphosphate + Isopentenyl diphosphate <=> Diphosphate + trans,trans-Farnesyl diphosphate (R02003, EC 2.5.1.10). Catalysed by farnesyl diphosphate synthase: 136452843, 136458835, 136493951, 136512084, 136516769, 136517342; geranylgeranyl diphosphate synthase, type II: 136451829, 136451832, 136457979, 136457984, 136467462, 136473763, 136474535, 136547069.
3. trans,trans-Farnesyl diphosphate + Isopentenyl diphosphate => Geranylgeranyl diphosphate. trans,trans-Farnesyl diphosphate + Isopentenyl diphosphate <=> Diphosphate + Geranylgeranyl diphosphate (R02061, EC 2.5.1.29). Catalysed by geranylgeranyl diphosphate synthase, type II: 136451829, 136451832, 136457979, 136457984, 136467462, 136473763, 136474535, 136547069.

Further reactions:
* Isopentenyl phosphate => Isopentenyl diphosphate. ATP + Isopentenyl phosphate <=> ADP + Isopentenyl diphosphate (R10093, EC 2.7.4.26). Catalysed by isopentenyl phosphate kinase: 136453044, 136453303.
* 1-Hydroxy-2-methyl-2-butenyl 4-diphosphate => Dimethylallyl diphosphate. Dimethylallyl diphosphate + 2 Oxidized ferredoxin + H2O <=> 1-Hydroxy-2-methyl-2-butenyl 4-diphosphate + 2 Reduced ferredoxin + 2 H+ (R08210, EC 1.17.7.4). Catalysed by 4-hydroxy-3-methylbut-2-en-1-yl diphosphate reductase: 136476107, 136538102, 136538105.
* Geranyl diphosphate => all-trans-Nonaprenyl diphosphate. Geranyl diphosphate + 7 Isopentenyl diphosphate <=> all-trans-Nonaprenyl diphosphate + 7 Diphosphate (R09250, EC 2.5.1.84). Catalysed by all-trans-nonaprenyl-diphosphate synthase: 136509284.
* trans,trans-Farnesyl diphosphate => ditrans,polycis-Polyprenyl diphosphate. trans,trans-Farnesyl diphosphate + n Isopentenyl diphosphate <=> ditrans,polycis-Polyprenyl diphosphate + n Diphosphate (R05556, EC 2.5.1.87). Catalysed by ditrans,polycis-polyprenyl diphosphate synthase: 136450764, 136453577, 136504895, 136505154, 136527556, 136545820, 136551420, 136551424.
* trans,trans-Farnesyl diphosphate => (2E,6E)-Farnesol. trans,trans-Farnesyl diphosphate + H2O <=> (2E,6E)-Farnesol + Diphosphate (R08697, EC 3.1.7.6). Catalysed by acyclic sesquiterpene synthase: 136496751.
* (2E,6E)-Farnesol => trans,trans-Farnesyl phosphate. (2E,6E)-Farnesol + CTP <=> trans,trans-Farnesyl phosphate + CDP (R09849, EC 2.7.1.216). Catalysed by farnesol kinase: 136459353, 136481327, 136481344, 136504286, 136508787.
* trans,trans-Farnesyl diphosphate => S-Farnesyl protein. trans,trans-Farnesyl diphosphate + Protein-cysteine <=> S-Farnesyl protein + Diphosphate (R09844, EC 2.5.1.58). Catalysed by protein farnesyltransferase subunit beta: 136450424, 136456509, 136515110, 136526530; protein farnesyltransferase/geranylgeranyltransferase type-1 subunit alpha: 136546596, 136550015.
* S-Farnesyl protein => Protein C-terminal S-farnesyl-L-cysteine. S-Farnesyl protein + H2O <=> Protein C-terminal S-farnesyl-L-cysteine + Peptide (R09845, EC 3.4.24.84). Catalysed by STE24 endopeptidase: 136477382, 136477913; intramembrane prenyl-peptidase: 136451128, 136451143.
* Protein C-terminal S-farnesyl-L-cysteine => Protein C-terminal S-farnesyl-L-cysteine methyl ester. S-Adenosyl-L-methionine + Protein C-terminal S-farnesyl-L-cysteine <=> S-Adenosyl-L-homocysteine + Protein C-terminal S-farnesyl-L-cysteine methyl ester (R04496, EC 2.1.1.100). Catalysed by protein-S-isoprenylcysteine O-methyltransferase: 136491385, 136497337.
* Protein C-terminal S-farnesyl-L-cysteine methyl ester => Protein C-terminal S-farnesyl-L-cysteine. Protein C-terminal S-farnesyl-L-cysteine + Methanol <=> Protein C-terminal S-farnesyl-L-cysteine methyl ester + H2O (R09846, EC 3.1.1.-). Catalysed by prenylcysteine alpha-carboxyl methylesterase: 136456295, 136512134, 136517278.
* Farnesylcysteine => 2-trans,6-trans-Farnesal. Farnesylcysteine + Oxygen + H2O <=> 2-trans,6-trans-Farnesal + L-Cysteine + Hydrogen peroxide (R09562, EC 1.8.3.5, 1.8.3.6). Catalysed by prenylcysteine oxidase / farnesylcysteine lyase: 136496750.
* (2E,6E)-Farnesol <=> 2-trans,6-trans-Farnesal. (2E,6E)-Farnesol + NAD+ <=> 2-trans,6-trans-Farnesal + NADH + H+ (R10412, EC 1.1.1.354). Catalysed by NAD+-dependent farnesol dehydrogenase: 136535602, 136551284.
* Geranylgeranyl diphosphate => Phytyl diphosphate. Geranylgeranyl diphosphate + 3 H+ + 3 NADPH <=> Phytyl diphosphate + 3 NADP+ (R02063, EC 1.3.1.83). Catalysed by geranylgeranyl diphosphate/geranylgeranyl-bacteriochlorophyllide a reductase: 136451896, 136451909, 136458038, 136467724, 136467741, 136478094.
* Geranylgeranyl diphosphate => all-trans-Nonaprenyl diphosphate. Geranylgeranyl diphosphate + 5 Isopentenyl diphosphate <=> all-trans-Nonaprenyl diphosphate + 5 Diphosphate (R09251, EC 2.5.1.85). Catalysed by all-trans-nonaprenyl-diphosphate synthase: 136509284.

Modules complete in this genome:
* C10-C20 isoprenoid biosynthesis, bacteria (M00364)
* C10-C20 isoprenoid biosynthesis, plants (M00366)
* C5 isoprenoid biosynthesis, mevalonate pathway (M00095)
* C5 isoprenoid biosynthesis, non-mevalonate pathway (M00096)
